Organism: Streptomyces zagrosensis. Proteins placed by automatic annotation (unreviewed entries).

Sub-pathway: L-leucine from 3-methyl-2-oxobutanoate
Step 1 of 4: 2-isopropylmalate synthase (EC 2.3.3.13). Genes: leuA (FHS42_000067, A0A7W9Q3R6)
  3-methyl-2-oxobutanoate + acetyl-CoA + H2O = (2S)-2-isopropylmalate + CoA + H(+) [RHEA:21524]
Step 2 of 4: 3-isopropylmalate dehydratase (EC 4.2.1.33). Genes: leuD (FHS42_003026, A0A7W9UYR5), leuC (FHS42_003025, A0A7W9UZ22)
  (2R,3S)-3-isopropylmalate = (2S)-2-isopropylmalate [RHEA:32287]
Step 3 of 4: 3-isopropylmalate dehydrogenase (EC 1.1.1.85). Genes: leuB (FHS42_003006, A0A7W9QB07)
  (2R,3S)-3-isopropylmalate + NAD(+) = 4-methyl-2-oxopentanoate + CO2 + NADH [RHEA:32271]
Step 4 of 4: branched-chain-amino-acid transaminase (EC 2.6.1.42). Genes: ilvE (FHS42_002759, A0A7W9QAJ1)
  L-isoleucine + 2-oxoglutarate = (S)-3-methyl-2-oxopentanoate + L-glutamate [RHEA:24801]
  L-leucine + 2-oxoglutarate = 4-methyl-2-oxopentanoate + L-glutamate [RHEA:18321]
  L-valine + 2-oxoglutarate = 3-methyl-2-oxobutanoate + L-glutamate [RHEA:24813]
Step 4 of 4: branched-chain-amino-acid transaminase (EC 2.6.1.42). Genes: ilvE (FHS42_003611, A0A7W9QAB1)
  L-valine + 2-oxoglutarate = 3-methyl-2-oxobutanoate + L-glutamate [RHEA:24813]
  L-leucine + 2-oxoglutarate = 4-methyl-2-oxopentanoate + L-glutamate [RHEA:18321]
  L-isoleucine + 2-oxoglutarate = (S)-3-methyl-2-oxopentanoate + L-glutamate [RHEA:24801]
Step 4 of 4: branched-chain-amino-acid transaminase (EC 2.6.1.42). Genes: FHS42_003007 (A0A7W9QA14)
  L-valine + 2-oxoglutarate = 3-methyl-2-oxobutanoate + L-glutamate [RHEA:24813]
  L-isoleucine + 2-oxoglutarate = (S)-3-methyl-2-oxopentanoate + L-glutamate [RHEA:24801]
  L-leucine + 2-oxoglutarate = 4-methyl-2-oxopentanoate + L-glutamate [RHEA:18321]

Pathway: L-leucine biosynthesis (amino-acid biosynthesis) in Streptomyces zagrosensis.
